A KEGG organism pathway
Organism: Sphingosinicella sp. BN140058 (Prokaryotes > Bacteria > Alphaproteobacteria > Sphingosinicella)
Genes are placed on KEGG's reference pathway by orthology. The organism may not use every step.
Only part of this genome's gene assignments is listed here.

Reaction sequence 1:
1) L-Glutamate => L-Glutamyl 5-phosphate. ATP + L-Glutamate <=> ADP + L-Glutamyl 5-phosphate (R00239, EC 2.7.2.11). Catalysed by glutamate 5-kinase: ETR14_10295.
2) L-Glutamyl 5-phosphate => L-Glutamate 5-semialdehyde. L-Glutamate 5-semialdehyde + Orthophosphate + NADP+ <=> L-Glutamyl 5-phosphate + NADPH + H+ (R03313, EC 1.2.1.41). Catalysed by glutamate-5-semialdehyde dehydrogenase: ETR14_10290.
3) L-Glutamate 5-semialdehyde <=> (S)-1-Pyrroline-5-carboxylate. L-Glutamate 5-semialdehyde <=> (S)-1-Pyrroline-5-carboxylate + H2O (R03314). Non-enzymatic.
4) (S)-1-Pyrroline-5-carboxylate <=> L-Proline. L-Proline + NADP+ <=> (S)-1-Pyrroline-5-carboxylate + NADPH + H+ (R01251, EC 1.5.1.2). Catalysed by pyrroline-5-carboxylate reductase: ETR14_07535.

Reaction sequence 2:
1) L-Arginine => L-Ornithine. L-Arginine + H2O <=> L-Ornithine + Urea (R00551, EC 3.5.3.1). Catalysed by arginase: speB (ETR14_24870), ETR14_25685.
2) L-Ornithine => Putrescine. L-Ornithine <=> Putrescine + CO2 (R00670, EC 4.1.1.17). Catalysed by ornithine decarboxylase: ETR14_20265.

Reaction sequence 3:
1) L-Proline => (S)-1-Pyrroline-5-carboxylate. L-Proline + Quinone <=> (S)-1-Pyrroline-5-carboxylate + Hydroquinone (R01253, EC 1.5.5.2). Catalysed by RHH-type transcriptional regulator, proline utilization regulon repressor / proline dehydrogenase / delta 1-pyrroline-5-carboxylate dehydrogenase: putA (ETR14_08665).
2) (S)-1-Pyrroline-5-carboxylate <=> L-Glutamate 5-semialdehyde. L-Glutamate 5-semialdehyde <=> (S)-1-Pyrroline-5-carboxylate + H2O (R03314). Non-enzymatic.
3) L-Glutamate 5-semialdehyde => L-Glutamate. L-Glutamate 5-semialdehyde + NADP+ + H2O <=> L-Glutamate + NADPH + H+ (R13148, EC 1.2.1.88). Catalysed by RHH-type transcriptional regulator, proline utilization regulon repressor / proline dehydrogenase / delta 1-pyrroline-5-carboxylate dehydrogenase: putA.

Reaction sequence 4 (genes listed for only part of it):
1) L-Arginine => N2-Succinyl-L-arginine. Succinyl-CoA + L-Arginine <=> CoA + N2-Succinyl-L-arginine (R00832, EC 2.3.1.109). Catalysed by arginine N-succinyltransferase: ETR14_20135.
2) N2-Succinyl-L-arginine => N2-Succinyl-L-ornithine. N2-Succinyl-L-arginine + 2 H2O <=> N2-Succinyl-L-ornithine + CO2 + 2 Ammonia (R04189, EC 3.5.3.23). Catalysed by succinylarginine dihydrolase: ETR14_20130.
3) N2-Succinyl-L-ornithine => N-Succinyl-L-glutamate 5-semialdehyde. Reaction R04217.
4) N-Succinyl-L-glutamate 5-semialdehyde => N-Succinyl-L-glutamate. N-Succinyl-L-glutamate 5-semialdehyde + NAD+ + H2O <=> N-Succinyl-L-glutamate + NADH + H+ (R05049, EC 1.2.1.71). Catalysed by succinylglutamic semialdehyde dehydrogenase: astD (ETR14_00675).
5) N-Succinyl-L-glutamate => L-Glutamate. Reaction R00411.

Reaction sequence 5 (genes listed for only part of it):
1) L-Arginine => Agmatine. Reaction R00566.
2) Agmatine => Putrescine. Reaction R01157.
3) New starting compound: S-Adenosyl-L-methionine => S-Adenosylmethioninamine. S-Adenosyl-L-methionine + H+ <=> S-Adenosylmethioninamine + CO2 (R00178, EC 4.1.1.50). Catalysed by S-adenosylmethionine decarboxylase: speD (ETR14_13670).
4) S-Adenosylmethioninamine + Putrescine => Spermidine. S-Adenosylmethioninamine + Putrescine <=> 5'-Methylthioadenosine + Spermidine (R01920, EC 2.5.1.16). Catalysed by spermidine synthase: ETR14_13660.

Reaction sequence 6 (genes listed for only part of it):
1) Putrescine => N-Acetylputrescine. Reaction R01156.
2) N-Acetylputrescine => N4-Acetylaminobutanal. N-Acetylputrescine + H2O + Oxygen <=> N4-Acetylaminobutanal + Ammonia + Hydrogen peroxide (R04025, EC 1.4.3.4). Catalysed by monoamine oxidase: ETR14_18105, ETR14_21400.
3) N4-Acetylaminobutanal => 4-Acetamidobutanoate. N4-Acetylaminobutanal + NAD+ + H2O <=> 4-Acetamidobutanoate + NADH + H+ (R05050, EC 1.2.1.3). Catalysed by aldehyde dehydrogenase (NAD+): ETR14_02160.
4) 4-Acetamidobutanoate => 4-Aminobutanoate. Reaction R01987.

Further reactions:
  (S)-1-Pyrroline-5-carboxylate <=> L-Proline. L-Proline + NAD+ <=> (S)-1-Pyrroline-5-carboxylate + NADH + H+ (R01248, EC 1.5.1.2). Catalysed by pyrroline-5-carboxylate reductase: ETR14_07535.
  4-Guanidinobutanamide => 4-Guanidinobutanoate. 4-Guanidinobutanamide + H2O <=> 4-Guanidinobutanoate + Ammonia (R03180, EC 3.5.1.4). Catalysed by amidase: ETR14_09635.
  Agmatine => N-Carbamoylputrescine. Agmatine + H2O <=> N-Carbamoylputrescine + Ammonia (R01416, EC 3.5.3.12). Catalysed by agmatine deiminase: ETR14_25585.
  N-Carbamoylputrescine => Putrescine. N-Carbamoylputrescine + H2O <=> Putrescine + CO2 + Ammonia (R01152, EC 3.5.1.53). Catalysed by N-carbamoylputrescine amidase: aguB (ETR14_25590).
  4-Aminobutyraldehyde => 4-Aminobutanoate. 4-Aminobutyraldehyde + NADP+ + H2O <=> 4-Aminobutanoate + NADPH + H+ (R01986, EC 1.2.1.3). Catalysed by aldehyde dehydrogenase (NAD+): ETR14_02160.
  4-Aminobutyraldehyde => 4-Aminobutanoate. 4-Aminobutyraldehyde + NAD+ + H2O <=> 4-Aminobutanoate + NADH + H+ (R02549, EC 1.2.1.3). Catalysed by aldehyde dehydrogenase (NAD+): ETR14_02160.
  Creatinine <=> Creatine. Creatinine + H2O <=> Creatine (R01884, EC 3.5.2.10). Catalysed by creatinine amidohydrolase: ETR14_03315.
  L-Glutamate 5-semialdehyde => L-Glutamate. L-Glutamate 5-semialdehyde + NAD+ + H2O <=> L-Glutamate + NADH + H+ (R00245, EC 1.2.1.88). Catalysed by RHH-type transcriptional regulator, proline utilization regulon repressor / proline dehydrogenase / delta 1-pyrroline-5-carboxylate dehydrogenase: putA.
  (S)-1-Pyrroline-5-carboxylate => L-Glutamate. (S)-1-Pyrroline-5-carboxylate + NAD+ + 2 H2O <=> L-Glutamate + NADH + H+ (R00707, EC 1.2.1.88). Catalysed by RHH-type transcriptional regulator, proline utilization regulon repressor / proline dehydrogenase / delta 1-pyrroline-5-carboxylate dehydrogenase: putA.
  L-Proline => Hydroxyproline. L-Proline + 2-Oxoglutarate + Oxygen <=> Hydroxyproline + Succinate + CO2 (R01252, EC 1.14.11.2). Catalysed by prolyl 4-hydroxylase: ETR14_02595, ETR14_27670.
  L-1-Pyrroline-3-hydroxy-5-carboxylate => Hydroxyproline. Hydroxyproline + NAD+ <=> L-1-Pyrroline-3-hydroxy-5-carboxylate + NADH + H+ (R03291, EC 1.5.1.2). Catalysed by pyrroline-5-carboxylate reductase: ETR14_07535.
  L-1-Pyrroline-3-hydroxy-5-carboxylate => Hydroxyproline. Hydroxyproline + NADP+ <=> L-1-Pyrroline-3-hydroxy-5-carboxylate + NADPH + H+ (R03293, EC 1.5.1.2). Catalysed by pyrroline-5-carboxylate reductase: ETR14_07535.
  L-4-Hydroxyglutamate semialdehyde => L-erythro-4-Hydroxyglutamate. L-erythro-4-Hydroxyglutamate + NADH + H+ <=> L-4-Hydroxyglutamate semialdehyde + NAD+ + H2O (R05051, EC 1.2.1.88). Catalysed by RHH-type transcriptional regulator, proline utilization regulon repressor / proline dehydrogenase / delta 1-pyrroline-5-carboxylate dehydrogenase: putA.
  L-1-Pyrroline-3-hydroxy-5-carboxylate => L-erythro-4-Hydroxyglutamate. L-1-Pyrroline-3-hydroxy-5-carboxylate + NAD+ + 2 H2O <=> L-erythro-4-Hydroxyglutamate + NADH + H+ (R04444, EC 1.2.1.88). Catalysed by RHH-type transcriptional regulator, proline utilization regulon repressor / proline dehydrogenase / delta 1-pyrroline-5-carboxylate dehydrogenase: putA.
  L-1-Pyrroline-3-hydroxy-5-carboxylate => L-erythro-4-Hydroxyglutamate. L-1-Pyrroline-3-hydroxy-5-carboxylate + NADP+ + 2 H2O <=> L-erythro-4-Hydroxyglutamate + NADPH + H+ (R04445, EC 1.2.1.88). Catalysed by RHH-type transcriptional regulator, proline utilization regulon repressor / proline dehydrogenase / delta 1-pyrroline-5-carboxylate dehydrogenase: putA.
  Peptide => L-Proline. Peptide + H2O <=> L-Proline + Peptide (R00135, EC 3.4.11.5). Catalysed by proline iminopeptidase: pip (ETR14_04155), ETR14_08410.

This pathway is Arginine and proline metabolism - Sphingosinicella sp. BN140058.
KEGG pathway sphs00330
Class: Metabolism > Amino acid metabolism

Modules complete in this genome:
  Polyamine biosynthesis, arginine => ornithine => putrescine (M00134)
  Proline biosynthesis, glutamate => proline (M00015)
  Proline degradation, proline => glutamate (M00970)
